palmitoleate biosynthesis I (from (5Z)-dodec-5-enoate) in Chlorella ohadii
Subsystem of Chlorella Ohadii GEM (fayazsoleymani/c_ohadii_GEM), a genome-scale metabolic model of Chlorella ohadii. It holds 3 reactions and 2 genes.

- 3-hydroxy-cis-D9-hexaecenoyl-ACPs => Trans-D3-cis-D9-hexadecenoyl-ACPs + H2O in the chloroplast. 3-hydroxy cis Delta9-hexadecenoyl-[acp] dehydratase (EC 4.2.1.59), encoded by KAI7835759.1.
- 3-hydroxy-cis-D7-tetraecenoyl-ACPs => Trans-D2-cis-D7-tetradecenoyl-ACPs + H2O in the chloroplast. 3-hydroxy cis Delta7-tetradecenoyl-[acp] dehydratase (EC 4.2.1.59), encoded by KAI7835759.1.
- Palmitoleoyl-ACPs + H2O => Acyl-carrier protein + palmitoleate + H+ in the cytoplasm. palmitoleoyl-[acp] thioesterase (EC 3.1.2.14), encoded by KAI7839418.1.